Organism: Pontibacter virosus. Proteins placed by automatic annotation (unreviewed entries).

Sub-pathway: thiamine diphosphate from thiamine phosphate
Step 1 of 1: thiamine-phosphate kinase (EC 2.7.4.16). Genes: thiL (C8E01_10216, A0A2U1B2K6)
  thiamine phosphate + ATP = thiamine diphosphate + ADP [RHEA:15913]

Pathway: thiamine diphosphate biosynthesis (cofactor biosynthesis) in Pontibacter virosus.
